1-deoxy-D-xylulose 5-phosphate biosynthesis in Sulfitobacter undariae

Class: Metabolic intermediate biosynthesis. Proteins placed by automatic annotation (unreviewed entries).

Sub-pathway: 1-deoxy-D-xylulose 5-phosphate from D-glyceraldehyde 3-phosphate and pyruvate
Step 1 of 1: 1-deoxy-D-xylulose-5-phosphate synthase (EC 2.2.1.7). Genes: dxs (GGR95_001677, A0A7W6GZL1)
  D-glyceraldehyde 3-phosphate + pyruvate + H(+) = 1-deoxy-D-xylulose 5-phosphate + CO2 [RHEA:12605]
